# RNA biosynthesis > DNA-dependent RNA polymerase complexes > RNA polymerase II complex > subunit NRPB1

Organism: Beta vulgaris subsp. vulgaris
Source: MapMan bin assignment (MapMan store resource 534)

Genes assigned to this bin (1):
- bv6_152650_wmri

Identifier: 15.1.2.1
Parent bin: RNA biosynthesis > DNA-dependent RNA polymerase complexes > RNA polymerase II complex
